AMP biosynthesis via de novo pathway in Helicobacter macacae MIT 99-5501

Class: Purine metabolism. Proteins placed by automatic annotation (unreviewed entries).

Sub-pathway: AMP from IMP
Step 1 of 2: adenylosuccinate synthase (EC 6.3.4.4). Genes: purA (HMPREF2086_01355, V8C969)
  IMP + L-aspartate + GTP = N(6)-(1,2-dicarboxyethyl)-AMP + GDP + phosphate + 2 H(+) [RHEA:15753]
Step 2 of 2: adenylosuccinate lyase (EC 4.3.2.2). Genes: HMPREF2086_01692 (V8C653)
  (2S)-2-[5-amino-1-(5-phospho-beta-D-ribosyl)imidazole-4-carboxamido]succinate = 5-amino-1-(5-phospho-beta-D-ribosyl)imidazole-4-carboxamide + fumarate [RHEA:23920]
  N(6)-(1,2-dicarboxyethyl)-AMP = fumarate + AMP [RHEA:16853]
